L-phenylalanine biosynthesis in Sphaerochaeta halotolerans

Class: Amino-acid biosynthesis. Proteins placed by automatic annotation (unreviewed entries).

Other members. Genes: aroF (DYP60_00635, A0A372ML14)
